Protein export - Blastococcus saxobsidens
KEGG pathway bsd03060
Organism: Blastococcus saxobsidens (Prokaryotes > Bacteria > Actinomycetota > Blastococcus)
Derived from the reference map by orthology, which does not show that the pathway is active here.
Class: Genetic Information Processing > Folding, sorting and degradation

Genes
secY (BLASA_4278): Preprotein translocase secY subunit [K03076]
secE (BLASA_4326): Preprotein translocase, SecE subunit [K03073]
secG (BLASA_3234): protein-export membrane protein secG [K03075]
secD (BLASA_2327): Protein-export membrane protein secD [K03072]
secF (BLASA_2328): Protein-export membrane protein secF [K03074]
BLASA_2326: Preprotein translocase, YajC subunit [K03210]
oxaA (BLASA_5075): Preprotein translocase subunit YidC [K03217]
secA (BLASA_4098): Protein translocase subunit secA [K03070; EC 7.4.2.8]
ffh (BLASA_3790): 4.5S-RNP protein, GTP-binding export factor, part of signal recognition particle with 4.5 RNA, ffh family (fifty four homolog) [K03106; EC 3.6.5.4]
BLASA_misc_RNA_10: SRP_bact [K01983]
ftsY (BLASA_3800): Cell division protein ftsY homolog [K03110]
BLASA_2125: Putative arsenical pump-driving ATPase signal peptide [K01551; EC 7.3.2.7, 7.3.-.-]
tatA (BLASA_2666): Sec-independent protein secretion pathway component [K03116]
tatB (BLASA_0975): Twin-arginine translocation protein, TatB subunit [K03117]
tatC (BLASA_2665): Sec-independent protein translocase protein tatC homolog [K03118]
lepB (BLASA_3779): Signal peptidase I [K03100; EC 3.4.21.89]
BLASA_1928: putative signal peptidase [K03101; EC 3.4.23.36]
BLASA_2246: Signal peptidase II [K03101; EC 3.4.23.36]
BLASA_1135: conserved protein of unknown function [K13280; EC 3.4.21.89]
